2509433.3 (emmamglass/ProbioticsAndWomensHealth): Selenocompound metabolism
Organism: Senegalimassilia faecalis
8 reactions and 22 genes.
The model file names no subsystems; reactions are grouped by the subsystem or pathway that their identifiers have in BiGG, VMH, KEGG or MetaCyc, so a group may be only a fragment of its pathway.
Gene identifiers with a prefix, such as mhad:B586_16720, appear to be sequence matches in KEGG and can belong to other species.

reaction | equation | compartment | EC | gene rule | PMID
rxn32752_c: Hydrogen selenide:NADP+ oxidoreductase | 3 NADPH + Selenite + 4 H+ ⇌ 3 NADP + Selenide + 3 H2O | cytosol | 1.8.1.-, 1.8.1.9 | mhad:B586_16720 or ele:Elen_1892 or dga:DEGR_34560 | -
rxn27531_c: Selenide,Water Dikinase | H2O + ATP + Selenide ⇌ Selenophosphate + Phosphate + AMP + H+ | cytosol | 2.7.9.3 | ele:Elen_1684 | -
rxn35492_c: Selenocysteine synthase | L-Seryl-tRNA(Sec) + Selenophosphate ⇌ L-Selenocysteinyl-tRNA(Sec) + Phosphate + 2 H+ | cytosol | 2.9.1.1 | ele:Elen_1692 | -
rxn16213_c: methaneselenol:NADP+ oxidoreductase | Methylselenic acid + 2 NADPH + 3 H+ ⇌ Methaneselenol + 2 H2O + 2 NADP | cytosol | 1.8.1.9 | mhad:B586_16720 or ele:Elen_1892 or dga:DEGR_34560 | -
rxn23129_c: ATP:selenate adenylyltransferase | Selenate + ATP ⇌ PPi + Adenylylselenate | cytosol | 2.7.7.4 | tmo:TMO_0687 or hdt:HYPDE_32503 or rop:ROP_09870 or aol:S58_11700 or ksc:CD178_02331 or rpc:RPC_4017 or pbo:PACID_01730 or rpe:RPE_1761 or pmob:HG718_01310 | -
rxn31264_c: O-phosphorylhomoserine phosphate-lyase (adding selenocysteine) | O-Phosphorylhomoserine + Selenocysteine ⇌ Phosphate + Selenocystathionine | cytosol | 2.5.1.48 | cbac:JI75_06640 | -
rxn03379_c: Selenocystathionine L-homocysteine-lyase (deaminating) | Selenocystathionine + H2O ⇌ NH3 + Pyruvate + Selenohomocysteine | cytosol | 4.4.1.8 | shi:Shel_10650 | -
rxn16206_c: 5-methyltetrahydropteroyltri-L-glutamate:L-selenohomocysteine Se-methyltransferase | Selenohomocysteine + 5-Methyltetrahydropteroyltri-L-glutamate ⇌ Selenomethionine + Tetrahydropteroyltri-L-glutamate | cytosol | 2.1.1.13, 2.1.1.14 | ols:Olsu_1351 or cbac:JI75_06710 or eel:EUBELI_01383 or apv:Apar_0268 or aeq:AEQU_0205 or ele:Elen_2573 | -

Genes: mhad:B586_16720, ele:Elen_1892, dga:DEGR_34560, ols:Olsu_1351, cbac:JI75_06710, eel:EUBELI_01383, apv:Apar_0268, aeq:AEQU_0205, ele:Elen_2573, tmo:TMO_0687, hdt:HYPDE_32503, rop:ROP_09870, aol:S58_11700, ksc:CD178_02331, rpc:RPC_4017, pbo:PACID_01730, rpe:RPE_1761, pmob:HG718_01310, ele:Elen_1684, shi:Shel_10650, ele:Elen_1692, cbac:JI75_06640